Organism: Brachypodius melanocephalos. Proteins placed by automatic annotation (unreviewed entries).

Other members. Genes: Fads2 (BRAATR_R01297, A0A7K7LUJ6), Fads1_0 (BRAATR_R08159, A0A7K7LUX9)

Pathway: polyunsaturated fatty acid biosynthesis (lipid metabolism) in Brachypodius melanocephalos.
